Alpha-ribazole biosynthesis in Paracoccus haeundaensis

Class: Nucleoside biosynthesis. Proteins placed by automatic annotation (unreviewed entries).

Sub-pathway: alpha-ribazole from 5,6-dimethylbenzimidazole
Step 1 of 2: nicotinate-nucleotide--dimethylbenzimidazole phosphoribosyltransferase (EC 2.4.2.21). Genes: cobT (FHD67_09635, A0A5C4R634)
  5,6-dimethylbenzimidazole + nicotinate beta-D-ribonucleotide = alpha-ribazole 5'-phosphate + nicotinate + H(+) [RHEA:11196]
